Iron-sulfur cluster biosynthesis in Trametes cinnabarina

Class: Cofactor biosynthesis. Proteins placed by automatic annotation (unreviewed entries).

Other members. Genes: BN946_scf184632.g14 (A0A060SJ72)
